A KEGG organism pathway
Organism: Gallus gallus (chicken) (Eukaryotes > Animals > Birds > Galliformes)
The steps and any description are KEGG's general ones. This genome's genes are matched to them by orthology.

Reaction sequence 1
1. D-Glucose 1-phosphate => UDP-glucose. UTP + D-Glucose 1-phosphate <=> Diphosphate + UDP-glucose (R00289, EC 2.7.7.9). Catalysed by UTP--glucose-1-phosphate uridylyltransferase: UGP2 (373900).
2. UDP-glucose => UDP-glucuronate. UDP-glucose + H2O + 2 NAD+ <=> UDP-glucuronate + 2 NADH + 2 H+ (R00286, EC 1.1.1.22). Catalysed by UDPglucose 6-dehydrogenase: UGDH (422792).
3. UDP-glucuronate <=> beta-D-Glucuronoside. UDP-glucuronate + ROH <=> UDP + beta-D-Glucuronoside (R01383, EC 2.4.1.17). Catalysed by glucuronosyltransferase: UGT1A1 (424028), UGT2A1 (422660), 101750052, 101749599.
4. beta-D-Glucuronoside => D-Glucuronate. H2O + beta-D-Glucuronoside <=> D-Glucuronate + Alcohol (R01478, EC 3.2.1.31). Catalysed by beta-glucuronidase: GUSB (427823); klotho: KL (418909).
5. D-Glucuronate <=> L-Gulonate. L-Gulonate + NADP+ <=> D-Glucuronate + NADPH + H+ (R01481, EC 1.1.1.2). Catalysed by alcohol dehydrogenase (NADP+): AKR1A1 (424599).
6. L-Gulonate <=> L-Gulono-1,4-lactone. L-Gulono-1,4-lactone + H2O <=> L-Gulonate (R02933, EC 3.1.1.17). Catalysed by gluconolactonase: RGN (395480), RGNL (428008).
7. L-Gulono-1,4-lactone => Ascorbate. L-Gulono-1,4-lactone + Oxygen <=> L-xylo-Hexulonolactone + Hydrogen peroxide (R03184, EC 1.1.3.8). Catalysed by L-gulonolactone oxidase: 770996. Then: Ascorbate <=> L-xylo-Hexulonolactone (R00647). Non-enzymatic. Alternatively: L-Gulono-1,4-lactone + Oxygen <=> Ascorbate + Hydrogen peroxide (R10053, EC 1.1.3.8). Catalysed by L-gulonolactone oxidase: 770996.

Further reactions
- myo-Inositol => D-Glucuronate. myo-Inositol + Oxygen <=> D-Glucuronate + H2O (R01184, EC 1.13.99.1). Catalysed by inositol oxygenase: MIOX (107052518).
- UDP-glucuronate => D-Glucuronate. UDP-glucuronate + H2O <=> UDP + D-Glucuronate (R08615, EC 2.4.1.17). Catalysed by glucuronosyltransferase: UGT1A1, UGT2A1, 101750052, 101749599.
- D-Glucuronolactone <=> D-Glucarate. D-Glucuronolactone + NAD+ + 2 H2O <=> D-Glucarate + NADH + H+ (R02957, EC 1.2.1.3). Catalysed by aldehyde dehydrogenase (NAD+): ALDH3A2 (417615); aldehyde dehydrogenase family 9 member A1: ALDH9A1 (424405); aldehyde dehydrogenase family 7 member A1: ALDH7A1 (426812).
- 2,5-Dioxopentanoate <=> 2-Oxoglutarate. 2,5-Dioxopentanoate + NADP+ + H2O <=> 2-Oxoglutarate + NADPH + H+ (R00264, EC 1.2.1.3). Catalysed by aldehyde dehydrogenase (NAD+): ALDH3A2.

Compounds on the reference map, across all species
Pyruvate; 2-Oxoglutarate; UDP-glucose; Ascorbate; GDP-mannose; myo-Inositol; UDP-glucuronate; D-Glucuronate; D-Arabinose; D-Xylulose 5-phosphate; L-Arabinose; D-Galacturonate; 2,5-Dioxopentanoate; L-Arabinonate; D-Tagaturonate; UDP-D-galacturonate; 3-Dehydro-L-gulonate; D-Arabinono-1,4-lactone; 5-Dehydro-4-deoxy-D-glucarate; 2-Dehydro-3-deoxy-L-arabinonate; L-Gulonate; D-Glucarate; D-Arabinonate; D-Galactarate; L-Gulono-1,4-lactone; Monodehydroascorbate; L-Ribulose 5-phosphate; L-Arabinono-1,4-lactone; L-Galactono-1,4-lactone; 2-Hydroxy-3-oxopropanoate; Threonate; L-Galactose; GDP-L-galactose; D-Glucuronolactone; beta-D-Glucuronoside; 3-Dehydro-L-threonate; L-xylo-Hexulonolactone; L-Xylulose 5-phosphate; 2-Dehydro-3-deoxy-D-xylonate; 2-Dehydro-3-deoxy-D-glucarate; 1-Phospho-alpha-D-galacturonate; (4R,5S)-4,5,6-Trihydroxy-2,3-dioxohexanoate; D-Glucuronate 1-phosphate; L-Xylonate; L-Lyxonate; Dehydroascorbate; Dehydro-D-arabinono-1,4-lactone; 3-Dehydro-L-gulonate 6-phosphate; L-Gulose; L-Gulose 1-phosphate; GDP-L-gulose; beta-L-Galactose 1-phosphate; L-Galactonate; L-Ascorbate 6-phosphate; D-Galactaro-1,5-lactone; D-Galactaro-1,4-lactone; L-Galactono-1,5-lactone

The pathway described above: Ascorbate and aldarate metabolism - Gallus gallus (chicken)
KEGG pathway gga00053
Class: Metabolism > Carbohydrate metabolism

Modules complete in this genome
- Ascorbate biosynthesis, animals, glucose-1P => ascorbate (M00129)

Related pathways
- Citrate cycle (TCA cycle); Pentose and glucuronate interconversions; Fructose and mannose metabolism; Amino sugar and nucleotide sugar metabolism; Glyoxylate and dicarboxylate metabolism

References
- Linster CL and Van Schaftingen E. Vitamin C. Biosynthesis, recycling and degradation in mammals. FEBS J 274:1-22 (2007) doi:10.1111/j.1742-4658.2006.05607.x
- Valpuesta V and Botella MA. Biosynthesis of L-ascorbic acid in plants: new pathways for an old antioxidant. Trends Plant Sci 9:573-7 (2004) doi:10.1016/j.tplants.2004.10.002
- Davey MW et al. Ascorbate biosynthesis in Arabidopsis cell suspension culture. Plant Physiol 121:535-43 (1999) doi:10.1104/pp.121.2.535
- Conklin PL et al. Arabidopsis thaliana VTC4 encodes L-galactose-1-P phosphatase, a plant ascorbic acid biosynthetic enzyme. J Biol Chem 281:15662-70 (2006) doi:10.1074/jbc.M601409200
- Linster CL et al. Arabidopsis VTC2 Encodes a GDP-L-Galactose Phosphorylase, the Last Unknown Enzyme in the Smirnoff-Wheeler Pathway to Ascorbic Acid in Plants. J Biol Chem 282:18879-85 (2007) doi:10.1074/jbc.M702094200
- Campos E et al. Regulation of expression of the divergent ulaG and ulaABCDEF operons involved in LaAscorbate dissimilation in Escherichia coli. J Bacteriol 186:1720-8 (2004) doi:10.1128/JB.186.6.1720-1728.2004
- Zhang Z et al. The ascorbate transporter of Escherichia coli. J Bacteriol 185:2243-50 (2003) doi:10.1128/JB.185.7.2243-2250.2003
